L-leucine biosynthesis in Propionibacterium ruminifibrarum

Class: Amino-acid biosynthesis. Proteins placed by automatic annotation (unreviewed entries).

Sub-pathway: L-leucine from 3-methyl-2-oxobutanoate
Step 1 of 4: 2-isopropylmalate synthase (EC 2.3.3.13). Genes: leuA (PROPJV5_0467, A0A375HY27)
  3-methyl-2-oxobutanoate + acetyl-CoA + H2O = (2S)-2-isopropylmalate + CoA + H(+) [RHEA:21524]
Step 2 of 4: 3-isopropylmalate dehydratase (EC 4.2.1.33). Genes: leuD (PROPJV5_0637, A0A375HYM5), leuC (PROPJV5_0638, A0A375HYX3)
  (2R,3S)-3-isopropylmalate = (2S)-2-isopropylmalate [RHEA:32287]
Step 4 of 4: branched-chain-amino-acid transaminase (EC 2.6.1.42). Genes: PROPJV5_0646 (A0A375I0U5)
  L-leucine + 2-oxoglutarate = 4-methyl-2-oxopentanoate + L-glutamate [RHEA:18321]
  L-isoleucine + 2-oxoglutarate = (S)-3-methyl-2-oxopentanoate + L-glutamate [RHEA:24801]
  L-valine + 2-oxoglutarate = 3-methyl-2-oxobutanoate + L-glutamate [RHEA:24813]
